A KEGG organism pathway
Organism: Alloalcanivorax xenomutans (Prokaryotes > Bacteria > other Gammaproteobacteria > Alloalcanivorax)
The steps and any description are KEGG's general ones. This genome's genes are matched to them by orthology.

Reaction sequence 1:
(1) Choline => Betaine aldehyde. Choline + Acceptor <=> Betaine aldehyde + Reduced acceptor (R01025, EC 1.1.99.1). Catalysed by choline dehydrogenase: P40_20280.
(2) Betaine aldehyde => Betaine. Betaine aldehyde + NAD+ + H2O <=> Betaine + NADH + 2 H+ (R02565, EC 1.2.1.8). Catalysed by betaine-aldehyde dehydrogenase: P40_20275. Alternatively: Betaine aldehyde + NADP+ + H2O <=> Betaine + NADPH + 2 H+ (R02566, EC 1.2.1.8). Catalysed by betaine-aldehyde dehydrogenase: P40_20275.

Reaction sequence 2 (genes listed for only part of it):
(1) Tetrahydrofolate <=> 5,10-Methylenetetrahydrofolate. 5,10-Methylenetetrahydrofolate + Glycine + H2O <=> Tetrahydrofolate + L-Serine (R00945, EC 2.1.2.1). Catalysed by glycine hydroxymethyltransferase: glyA (P40_03825).
(2) 5,10-Methylenetetrahydrofolate <=> 5,10-Methenyltetrahydrofolate. 5,10-Methylenetetrahydrofolate + NADP+ <=> 5,10-Methenyltetrahydrofolate + NADPH (R01220, EC 1.5.1.5). Catalysed by methylenetetrahydrofolate dehydrogenase (NADP+) / methenyltetrahydrofolate cyclohydrolase: P40_11470.
(3) 5,10-Methenyltetrahydrofolate <=> 10-Formyltetrahydrofolate. 5,10-Methenyltetrahydrofolate + H2O <=> 10-Formyltetrahydrofolate + H+ (R01655, EC 3.5.4.9). Catalysed by methylenetetrahydrofolate dehydrogenase (NADP+) / methenyltetrahydrofolate cyclohydrolase: P40_11470.
(4) 10-Formyltetrahydrofolate <=> Tetrahydrofolate. Reaction R00943. No gene is listed for this step.

Reaction sequence 3 (genes listed for only part of it):
(1) L-Methionine => S-Adenosyl-L-methionine. Orthophosphate + Diphosphate + S-Adenosyl-L-methionine <=> ATP + L-Methionine + H2O (R00177, EC 2.5.1.6). Catalysed by S-adenosylmethionine synthetase: P40_01260.
(2) S-Adenosyl-L-methionine => S-Adenosyl-L-homocysteine. Reaction R04858. No gene is listed for this step.
(3) S-Adenosyl-L-homocysteine => L-Homocysteine. S-Adenosyl-L-homocysteine + H2O <=> Adenosine + L-Homocysteine (R00192, EC 3.13.2.1). Catalysed by adenosylhomocysteinase: P40_01255.
(4) L-Serine + L-Homocysteine => L-Cystathionine. Reaction R01290. No gene is listed for this step.

Further reactions:
- 5-Methyltetrahydrofolate <=> Tetrahydrofolate. 5-Methyltetrahydrofolate + L-Homocysteine <=> Tetrahydrofolate + L-Methionine (R00946, EC 2.1.1.13). Catalysed by 5-methyltetrahydrofolate--homocysteine methyltransferase: P40_10705.
- Tetrahydrofolate <=> 5,10-Methylenetetrahydrofolate. [Protein]-S8-aminomethyldihydrolipoyllysine + Tetrahydrofolate <=> Dihydrolipoylprotein + 5,10-Methylenetetrahydrofolate + Ammonia (R04125, EC 2.1.2.10). Catalysed by glycine cleavage system T protein (aminomethyltransferase): gcvT (P40_01395).
- 5,10-Methylenetetrahydrofolate <=> Dihydrofolate. dUMP + 5,10-Methylenetetrahydrofolate <=> Dihydrofolate + dTMP (R02101, EC 2.1.1.45). Catalysed by thymidylate synthase: P40_02165.
- Dihydrofolate <=> Tetrahydrofolate. Tetrahydrofolate + NAD+ <=> Dihydrofolate + NADH + H+ (R00936, EC 1.5.1.3). Catalysed by dihydrofolate reductase: P40_02170.
- Dihydrofolate <=> Tetrahydrofolate. Tetrahydrofolate + NADP+ <=> Dihydrofolate + NADPH + H+ (R00939, EC 1.5.1.3). Catalysed by dihydrofolate reductase: P40_02170.
- 5,10-Methylenetetrahydrofolate => 5-Methyltetrahydrofolate. 5-Methyltetrahydrofolate + NAD+ <=> 5,10-Methylenetetrahydrofolate + NADH + H+ (R07168, EC 1.5.1.54). Catalysed by methylenetetrahydrofolate reductase (NADH): P40_01250.
- 5,10-Methenyltetrahydrofolate => Folinic acid. Folinic acid <=> 5,10-Methenyltetrahydrofolate + H2O (R02300, EC 2.1.2.10). Catalysed by glycine cleavage system T protein (aminomethyltransferase): gcvT.
- Folinic acid => 5,10-Methenyltetrahydrofolate. ATP + Folinic acid + H+ <=> ADP + Orthophosphate + 5,10-Methenyltetrahydrofolate (R02301, EC 6.3.3.2). Catalysed by 5-formyltetrahydrofolate cyclo-ligase: P40_01340.
- 5,10-Methenyltetrahydrofolate => Tetrahydrofolate. 5'-Phosphoribosylglycinamide + 5,10-Methenyltetrahydrofolate + H2O <=> 5'-Phosphoribosyl-N-formylglycinamide + Tetrahydrofolate (R04326, EC 2.1.2.2). Catalysed by phosphoribosylglycinamide formyltransferase 1: P40_13575.
- 10-Formyltetrahydrofolate => Tetrahydrofolate. 10-Formyltetrahydrofolate + H2O <=> Formate + Tetrahydrofolate (R00944, EC 3.5.1.10). Catalysed by formyltetrahydrofolate deformylase: P40_13355.
- 10-Formyltetrahydrofolate <=> Tetrahydrofolate. 10-Formyltetrahydrofolate + 5'-Phosphoribosylglycinamide <=> Tetrahydrofolate + 5'-Phosphoribosyl-N-formylglycinamide (R04325, EC 2.1.2.2). Catalysed by phosphoribosylglycinamide formyltransferase 1: P40_13575.
- 10-Formyltetrahydrofolate <=> Tetrahydrofolate. 10-Formyltetrahydrofolate + 1-(5'-Phosphoribosyl)-5-amino-4-imidazolecarboxamide <=> Tetrahydrofolate + 1-(5'-Phosphoribosyl)-5-formamido-4-imidazolecarboxamide (R04560, EC 2.1.2.3). Catalysed by phosphoribosylaminoimidazolecarboxamide formyltransferase / IMP cyclohydrolase: purH (P40_04820).
- Folate => Tetrahydrofolate. Tetrahydrofolate + 2 NAD+ <=> Folate + 2 NADH + 2 H+ (R00937, EC 1.5.1.3). Catalysed by dihydrofolate reductase: P40_02170.
- Folate => Tetrahydrofolate. Tetrahydrofolate + 2 NADP+ <=> Folate + 2 NADPH + 2 H+ (R00940, EC 1.5.1.3). Catalysed by dihydrofolate reductase: P40_02170.
- Folate <=> Dihydrofolate. Dihydrofolate + NAD+ <=> Folate + NADH + H+ (R02235, EC 1.5.1.3). Catalysed by dihydrofolate reductase: P40_02170.
- Folate <=> Dihydrofolate. Dihydrofolate + NADP+ <=> Folate + NADPH + H+ (R02236, EC 1.5.1.3). Catalysed by dihydrofolate reductase: P40_02170.

Other genes on the map:
- P40_01405: glycine dehydrogenase [K00282; EC 1.4.4.2]
- P40_01410: glycine dehydrogenase [K00283; EC 1.4.4.2]
- P40_12960: dihydrolipoamide dehydrogenase [K00382; EC 1.8.1.4]
- P40_01400: glycine cleavage system H protein [K02437]

The pathway described above: One carbon pool by folate - Alloalcanivorax xenomutans
KEGG pathway axe00670
Class: Metabolism > Metabolism of cofactors and vitamins

Modules complete in this genome:
- Tetrahydrofolate biosynthesis, GTP => THF (M00126)
- Betaine biosynthesis, choline => betaine (M00555)
- Glycine cleavage system (M00621)
